Organism: Swaminathania salitolerans. Proteins placed by automatic annotation (unreviewed entries).

Sub-pathway: UDP-alpha-D-glucuronate from UDP-alpha-D-glucose
Step 1 of 1: UDP-glucose 6-dehydrogenase (EC 1.1.1.22). Genes: SSA02_16020 (A0A511BQ24)
  UDP-alpha-D-glucose + 2 NAD(+) + H2O = UDP-alpha-D-glucuronate + 2 NADH + 3 H(+) [RHEA:23596]

Pathway: UDP-alpha-D-glucuronate biosynthesis (nucleotide-sugar biosynthesis) in Swaminathania salitolerans.
